Gut microbiome atlas model msp_1023: Glycine, serine and threonine metabolism
Organism: unclassified Candidatus Gastranaerophilales (metagenomic species pangenome msp_1023)
16 reactions.
The model file names no subsystems; reactions are grouped by the subsystem or pathway that their identifiers have in BiGG, VMH, KEGG or MetaCyc, so a group may be only a fragment of its pathway.

reaction | equation | compartment | EC | gene rule | PMID
ATP:L-aspartate 4-phosphotransferase | ATP + L-Aspartate + H+ ⇌ ADP + 4-Phospho-L-aspartate | cytosol | 2.7.2.4 | - | -
L-Aspartate-4-semialdehyde:NADP+ oxidoreductase (phosphorylating) | NADP + Phosphate + L-Aspartate4-semialdehyde ⇌ NADPH + 4-Phospho-L-aspartate | cytosol | 1.2.1.11 | - | -
L-O-Phosphoserine phosphohydrolase | H2O + phosphoserine → Phosphate + L-Serine + H+ | cytosol | 3.1.3.3 | - | -
L-serine ammonia-lyase | L-Serine → NH3 + Pyruvate | cytosol | 4.2.1.13, 4.3.1.15, 4.3.1.17, 4.3.1.19 | - | -
L-Serine:pyruvate aminotransferase | Pyruvate + L-Serine ⇌ L-Alanine + Hydroxypyruvate | cytosol | 2.6.1.51 | - | -
L-Serine:glyoxylate aminotransferase | Glyoxalate + L-Serine ⇌ Glycine + Hydroxypyruvate | cytosol | 2.6.1.45 | - | -
Glycine:2-oxoglutarate aminotransferase | 2-Oxoglutarate + Glycine ⇌ L-Glutamate + Glyoxalate | cytosol | 2.6.1.4 | - | -
5,10-Methylenetetrahydrofolate:glycine hydroxymethyltransferase | H2O + Glycine + 5-10-Methylenetetrahydrofolate ⇌ L-Serine + Tetrahydrofolate | cytosol | 2.1.2.1 | - | -
S-aminomethyldihydrolipoylprotein:(6S)-tetrahydrofolate | Tetrahydrofolate + S-Aminomethyldihydrolipoylprotein ⇌ NH3 + 5-10-Methylenetetrahydrofolate + Dihydrolipolprotein | cytosol | 2.1.2.10 | - | -
dihydrolipoylprotein:NAD+ oxidoreductase | NAD + Dihydrolipolprotein ⇌ NADH + H+ + Lipoylprotein | cytosol | 1.8.1.4 | - | -
glycine:lipoylprotein oxidoreductase (decarboxylating and | Glycine + H+ + Lipoylprotein → CO2 + S-Aminomethyldihydrolipoylprotein | cytosol | 1.4.4.2 | - | -
L-Cystathionine Lysteine-lyase (deaminating) | H2O + Cystathionine ⇌ NH3 + L-Cysteine + 2-Oxobutyrate | cytosol | 4.4.1.1 | - | -
3-Phospho-D-glycerate:NAD+ 2-oxidoreductase | NADH + H+ + 3-Phosphonooxypyruvate → NAD + 3-Phosphoglycerate | cytosol | 1.1.1.95 | - | -
L-Homoserine:NADP+ oxidoreductase | NADPH + H+ + L-Aspartate4-semialdehyde → NADP + L-Homoserine | cytosol | 1.1.1.3 | - | -
ATP:L-homoserine O-phosphotransferase | ATP + L-Homoserine → ADP + O-Phospho-L-homoserine | cytosol | 2.7.1.39 | - | -
O-Phospho-L-homoserine phospho-lyase (adding water) | H2O + O-Phospho-L-homoserine → Phosphate + H+ + L-Threonine | cytosol | 4.2.3.1, 4.2.99.2 | - | -